# DNA replication - Kosakonia pseudosacchari
KEGG pathway kpse03030
Organism: Kosakonia pseudosacchari (Prokaryotes > Bacteria > Enterobacteria > Kosakonia)
Genes are placed on KEGG's reference pathway by orthology. The organism may not use every step.
Class: Genetic Information Processing > Replication and repair

A complex network of interacting proteins and enzymes is required for DNA replication. Generally, DNA replication follows a multistep enzymatic pathway. At the DNA replication fork, a DNA helicase (DnaB or MCM complex) precedes the DNA synthetic machinery and unwinds the duplex parental DNA in cooperation with the SSB or RPA. On the leading strand, replication occurs continuously in a 5 to 3 direction, whereas on the lagging strand, DNA replication occurs discontinuously by synthesis and joining of short Okazaki fragments. In prokaryotes, the leading strand replication apparatus consists of a DNA polymerase (pol III core), a sliding clamp (beta), and a clamp loader (gamma delta complex). The DNA primase (DnaG) is needed to form RNA primers. Normally, during replication of the lagging-strand DNA template, an RNA primer is removed either by an RNase H or by the 5 to 3 exonuclease activity of DNA pol I, and the DNA ligase joins the Okazaki fragments. In eukaryotes, three DNA polymerases (alpha, delta, and epsilon) have been identified. DNA primase forms a permanent complex with DNA polymerase alpha. PCNA and RFC function as a clamp and a clamp loader. FEN 1 and RNase H1 remove the RNA from the Okazaki fragments and DNA ligase I joins the DNA.

Genes:
ligA (IP581_16245): NAD-dependent DNA ligase LigA [K01972; EC 6.5.1.2]
ligB (IP581_22635): NAD-dependent DNA ligase LigB [K01972; EC 6.5.1.2]
dnaB (IP581_01500): replicative DNA helicase [K02314; EC 5.6.2.3]
dnaG (IP581_19835): DNA primase [K02316; EC 2.7.7.101]
polA (IP581_00125): DNA polymerase I [K02335; EC 2.7.7.7]
dnaE (IP581_04160): DNA polymerase III subunit alpha [K02337; EC 2.7.7.7]
dnaN (IP581_23155): DNA polymerase III subunit beta [K02338; EC 2.7.7.7]
holC (IP581_02635): DNA polymerase III subunit chi [K02339; EC 2.7.7.7]
holA (IP581_06435): DNA polymerase III subunit delta [K02340; EC 2.7.7.7]
holB (IP581_08980): DNA polymerase III subunit delta' [K02341; EC 2.7.7.7]
dnaQ (IP581_04325): DNA polymerase III subunit epsilon [K02342; EC 2.7.7.7]
dnaX (IP581_05420): DNA polymerase III subunit gamma\/tau [K02343; EC 2.7.7.7]
IP581_03225: DNA polymerase III subunit psi [K02344; EC 2.7.7.7]
IP581_13505: DNA polymerase III subunit theta [K02345; EC 2.7.7.7]
ssb1 (IP581_01555): single-stranded DNA-binding protein SSB1 [K03111]
rnhA (IP581_04320): ribonuclease HI [K03469; EC 3.1.26.4]
rnhB (IP581_04155): ribonuclease HII [K03470; EC 3.1.26.4]
